Wybutosine-tRNA(Phe) biosynthesis in Westerdykella ornata

Class: tRNA modification. Proteins placed by automatic annotation (unreviewed entries).

Member: tRNA 4-demethylwyosine synthase (AdoMet-dependent) (EC 4.1.3.44). Genes: EI97DRAFT_436466 (A0A6A6JAN8)
  N(1)-methylguanosine(37) in tRNA(Phe) + pyruvate + S-adenosyl-L-methionine = 4-demethylwyosine(37) in tRNA(Phe) + 5'-deoxyadenosine + L-methionine + CO2 + H2O [RHEA:36347]
Member: tRNA(Phe) {7-[3-amino-3-(methoxycarbonyl)propyl]wyosine(37)-N}-methoxycarbonyltransferase (EC 2.3.1.231); tRNA(Phe) [7-(3-amino-3-carboxypropyl)wyosine(37)-O]-methyltransferase (EC 2.1.1.290). Genes: EI97DRAFT_383409 (A0A6A6JC53)
  7-[(3S)-(3-amino-3-methoxycarbonyl)propyl]wyosine(37) in tRNA(Phe) + S-adenosyl-L-methionine + CO2 = wybutosine(37) in tRNA(Phe) + S-adenosyl-L-homocysteine + 2 H(+) [RHEA:37119]
  7-[(3S)-3-amino-3-carboxypropyl]wyosine(37) in tRNA(Phe) + S-adenosyl-L-methionine = 7-[(3S)-(3-amino-3-methoxycarbonyl)propyl]wyosine(37) in tRNA(Phe) + S-adenosyl-L-homocysteine [RHEA:36903]
